One subsystem of KBase model GCF_000759535.1, a genome-scale metabolic model of Pseudomonas cremoricolorata: 13 reactions and 14 genes.
The model file names no subsystems; reactions are grouped by the subsystem or pathway that their identifiers have in BiGG, VMH, KEGG or MetaCyc, so a group may be only a fragment of its pathway.

1. NADPH:NAD+ oxidoreductase (B-specific), EC 1.6.1.1, 1.6.1.2, 1.6.1.3
   NAD + NADPH ⇌ NADH + NADP  (cytosol)
   Genes: LK03_RS19555 or (LK03_RS06665 and LK03_RS06670) or LK03_RS06660

2. ATP:NAD+ 2'-phosphotransferase, EC 2.7.1.23
   ATP + NAD ⇌ NADP + ADP + H+  (cytosol)
   Genes: LK03_RS20270

3. L-aspartate:oxygen oxidoreductase, EC 1.4.3.16
   O2 + L-Aspartate → H2O2 + H+ + Iminoaspartate  (cytosol)
   Genes: LK03_RS10665

4. glycerone phosphate:iminosuccinate alkyltransferase (cyclizing), EC 2.5.1.72
   Glycerone-phosphate + Iminoaspartate → 2 H2O + Phosphate + Quinolinate  (cytosol)
   Genes: LK03_RS11455

5. Nicotinate-nucleotide:pyrophosphate phosphoribosyltransferase (carboxylating), EC 2.4.2.19
   H+ + PRPP + Quinolinate → CO2 + PPi + Nicotinate ribonucleotide  (cytosol)
   Genes: LK03_RS09465

6. Nicotinate D-ribonucleotide phosphohydrolase, EC 3.1.3.5
   H2O + Nicotinate ribonucleotide → Phosphate + Nicotinate D-ribonucleoside  (cytosol)
   Genes: LK03_RS16220

7. Nicotinate D-ribonucleoside:orthophosphate ribosyltransferase, EC 2.4.2.1
   Phosphate + Nicotinate D-ribonucleoside ⇌ H+ + Niacin + Ribose 1-phosphate  (cytosol)
   Genes: LK03_RS04890

8. Nicotinate D-ribonucleotide:diphosphate phosphoribosyltransferase, EC 2.4.2.11
   PPi + Nicotinate ribonucleotide ⇌ PRPP + Niacin  (cytosol)
   Genes: LK03_RS03020

9. N-Ribosylnicotinamide:orthophosphate ribosyltransferase, EC 2.4.2.1
   Phosphate + N-Ribosylnicotinamide ⇌ H+ + Nicotinamide + Ribose 1-phosphate  (cytosol)
   Genes: LK03_RS04890

10. ATP:nicotinamide-nucleotide adenylyltransferase, EC 2.7.7.1, 2.7.7.18
   ATP + Nicotinate ribonucleotide ⇌ PPi + Deamido-NAD  (cytosol)
   Genes: LK03_RS08160

11. deamido-NAD+:ammonia ligase (AMP-forming), EC 6.3.1.5, 6.3.5.1
   ATP + NH3 + Deamido-NAD → NAD + PPi + AMP + 2 H+  (cytosol)
   Genes: LK03_RS03025

12. Nicotinamide ribonucleotide phosphohydrolase, EC 3.1.3.5
   H2O + Nicotinamide ribonucleotide → Phosphate + N-Ribosylnicotinamide  (cytosol)
   Genes: LK03_RS16220

13. ATP:N-ribosylnicotinamide 5'-phosphotransferase, EC 2.7.1.22
   ATP + N-Ribosylnicotinamide ⇌ ADP + H+ + Nicotinamide ribonucleotide  (cytosol)
   Genes: LK03_RS17410

Genes: LK03_RS11455, LK03_RS16220, LK03_RS09465, LK03_RS08160, LK03_RS04890, LK03_RS19555, LK03_RS06665, LK03_RS06670, LK03_RS06660, LK03_RS03020, LK03_RS17410, LK03_RS20270, LK03_RS10665, LK03_RS03025

Subsystem: Nicotinate and nicotinamide metabolism